A KEGG organism pathway
Organism: Nocardia yamanashiensis (Prokaryotes > Bacteria > Actinomycetota > Nocardia)
Derived from the reference map by orthology, which does not show that the pathway is active here.

[Reactions]
- L-Methionine => S-Adenosyl-L-methionine. Orthophosphate + Diphosphate + S-Adenosyl-L-methionine <=> ATP + L-Methionine + H2O (R00177, EC 2.5.1.6). Catalysed by S-adenosylmethionine synthetase: metK (LTV02_06765).
- cis-beta-D-Glucosyl-2-hydroxycinnamate => cis-2-Hydroxycinnamate. cis-beta-D-Glucosyl-2-hydroxycinnamate + H2O <=> cis-2-Hydroxycinnamate + D-Glucose (R04998, EC 3.2.1.21). Catalysed by beta-glucosidase: LTV02_15750; beta-glucosidase: LTV02_36735, LTV02_08315, LTV02_09595, LTV02_09600, LTV02_16320, LTV02_18220.

Name of this pathway: Biosynthesis of various plant secondary metabolites - Nocardia yamanashiensis
KEGG pathway nya00999
Class: Metabolism > Biosynthesis of other secondary metabolites
